Base excision repair - Pontibacter sp. SGAir0037
KEGG pathway pont03410
Organism: Pontibacter sp. SGAir0037 (Prokaryotes > Bacteria > Bacteroidota > Pontibacter)
Projected from a reference pathway through KEGG orthologs, so not all of it need apply to this organism.
Only part of this genome's gene assignments is listed here.
Class: Genetic Information Processing > Replication and repair

Genes
  xth (C1N53_17610): exodeoxyribonuclease III [K01142; EC 3.1.11.2]
  mutY (C1N53_19590): A/G-specific adenine glycosylase [K03575; EC 3.2.2.31]
  C1N53_10500: uracil-DNA glycosylase [K03648; EC 3.2.2.27]
  recJ (C1N53_17890): single-stranded-DNA-specific exonuclease [K07462; EC 3.1.-.-]
